# Riboflavin metabolism - Alterisphingorhabdus coralli
KEGG pathway acoa00740
Organism: Alterisphingorhabdus coralli (Prokaryotes > Bacteria > Alphaproteobacteria > Alterisphingorhabdus)
The steps and any description are KEGG's general ones. This genome's genes are matched to them by orthology.
Only part of this genome's gene assignments is listed here.
Class: Metabolism > Metabolism of cofactors and vitamins

## Reactions
* GTP => 2,5-Diamino-6-(5-phospho-D-ribosylamino)pyrimidin-4(3H)-one. GTP + 4 H2O <=> Formate + 2,5-Diamino-6-(5-phospho-D-ribosylamino)pyrimidin-4(3H)-one + 2 Orthophosphate (R00425, EC 3.5.4.25). Catalysed by GTP cyclohydrolase II: ribA (RB602_00255); 3,4-dihydroxy 2-butanone 4-phosphate synthase / GTP cyclohydrolase II: ribB (RB602_01425).
* 2,5-Diamino-6-(5-phospho-D-ribosylamino)pyrimidin-4(3H)-one => 5-Amino-6-(5'-phosphoribosylamino)uracil. 2,5-Diamino-6-(5-phospho-D-ribosylamino)pyrimidin-4(3H)-one + H2O <=> 5-Amino-6-(5'-phosphoribosylamino)uracil + Ammonia (R03459, EC 3.5.4.26). Catalysed by diaminohydroxyphosphoribosylaminopyrimidine deaminase / 5-amino-6-(5-phosphoribosylamino)uracil reductase: ribD (RB602_01435).
* 5-Amino-6-(5'-phosphoribosylamino)uracil => 5-Amino-6-(5'-phospho-D-ribitylamino)uracil. 5-Amino-6-(5'-phospho-D-ribitylamino)uracil + NADP+ <=> 5-Amino-6-(5'-phosphoribosylamino)uracil + NADPH + H+ (R03458, EC 1.1.1.193). Catalysed by diaminohydroxyphosphoribosylaminopyrimidine deaminase / 5-amino-6-(5-phosphoribosylamino)uracil reductase: ribD.
* D-Ribulose 5-phosphate => L-3,4-Dihydroxybutan-2-one 4-phosphate. D-Ribulose 5-phosphate <=> L-3,4-Dihydroxybutan-2-one 4-phosphate + Formate (R07281, EC 4.1.99.12). Catalysed by 3,4-dihydroxy 2-butanone 4-phosphate synthase / GTP cyclohydrolase II: ribB.
* 5-Amino-6-(1-D-ribitylamino)uracil + L-3,4-Dihydroxybutan-2-one 4-phosphate => 6,7-Dimethyl-8-(D-ribityl)lumazine. 5-Amino-6-(1-D-ribitylamino)uracil + L-3,4-Dihydroxybutan-2-one 4-phosphate <=> 6,7-Dimethyl-8-(D-ribityl)lumazine + 2 H2O + Orthophosphate (R04457, EC 2.5.1.78). Catalysed by 6,7-dimethyl-8-ribityllumazine synthase: ribH (RB602_01420).
